Organism: Lacisediminihabitans profunda. Proteins placed by automatic annotation (unreviewed entries).

Member: pyridoxal 5'-phosphate synthase (glutamine hydrolyzing) (EC 4.3.3.6). Genes: pdxS (FVP33_04115, A0A5C8UVR6)
  aldehydo-D-ribose 5-phosphate + D-glyceraldehyde 3-phosphate + L-glutamine = pyridoxal 5'-phosphate + L-glutamate + phosphate + 3 H2O + H(+) [RHEA:31507]
Member: pyridoxal 5'-phosphate synthase (glutamine hydrolyzing) (EC 4.3.3.6); glutaminase (EC 3.5.1.2). Genes: pdxT (FVP33_04110, A0A5C8UUX6)
  aldehydo-D-ribose 5-phosphate + D-glyceraldehyde 3-phosphate + L-glutamine = pyridoxal 5'-phosphate + L-glutamate + phosphate + 3 H2O + H(+) [RHEA:31507]
  L-glutamine + H2O = L-glutamate + NH4(+) [RHEA:15889]

Pathway: pyridoxal 5'-phosphate biosynthesis (cofactor biosynthesis) in Lacisediminihabitans profunda.
